Folate biosynthesis - Macrococcoides caseolyticum
KEGG pathway mcl00790
Organism: Macrococcoides caseolyticum (Prokaryotes > Bacteria > Bacilli > Macrococcoides)
Genes are placed on KEGG's reference pathway by orthology. The organism may not use every step.
Class: Metabolism > Metabolism of cofactors and vitamins

Tetrahydrofolate biosynthesis, GTP => THF (module M00126, complete in this genome):
1. GTP => Formamidopyrimidine nucleoside triphosphate. GTP + H2O <=> Formamidopyrimidine nucleoside triphosphate (R00428, EC 3.5.4.16). Catalysed by GTP cyclohydrolase IB: MCCL_1847.
2. Formamidopyrimidine nucleoside triphosphate => 2,5-Diaminopyrimidine nucleoside triphosphate. Formamidopyrimidine nucleoside triphosphate + H2O <=> 2,5-Diaminopyrimidine nucleoside triphosphate + Formate (R05046, EC 3.5.4.16). Catalysed by GTP cyclohydrolase IB: MCCL_1847.
3. 2,5-Diaminopyrimidine nucleoside triphosphate <=> 2,5-Diamino-6-(5'-triphosphoryl-3',4'-trihydroxy-2'-oxopentyl)-amino-4-oxopyrimidine (R05048, EC 3.5.4.16). Catalysed by GTP cyclohydrolase IB: MCCL_1847.
4. 2,5-Diamino-6-(5'-triphosphoryl-3',4'-trihydroxy-2'-oxopentyl)-amino-4-oxopyrimidine => 7,8-Dihydroneopterin 3'-triphosphate. 7,8-Dihydroneopterin 3'-triphosphate + H2O <=> 2,5-Diamino-6-(5'-triphosphoryl-3',4'-trihydroxy-2'-oxopentyl)-amino-4-oxopyrimidine (R04639, EC 3.5.4.16). Catalysed by GTP cyclohydrolase IB: MCCL_1847.
5. 7,8-Dihydroneopterin 3'-triphosphate => Dihydroneopterin phosphate. Reaction R04638. No gene is listed for this step.
6. Dihydroneopterin phosphate => 7,8-Dihydroneopterin. Reaction R04621. No gene is listed for this step.
Alternative to steps 5-6: 7,8-Dihydroneopterin 3'-triphosphate => 7,8-Dihydroneopterin. 7,8-Dihydroneopterin 3'-triphosphate + 3 H2O <=> 7,8-Dihydroneopterin + 3 Orthophosphate (R04620, EC 3.1.3.1). Catalysed by alkaline phosphatase: phoB (MCCL_0790).
7. 7,8-Dihydroneopterin => 6-(Hydroxymethyl)-7,8-dihydropterin. 7,8-Dihydroneopterin <=> Glycolaldehyde + 6-(Hydroxymethyl)-7,8-dihydropterin (R03504, EC 4.1.2.25). Catalysed by 7,8-dihydroneopterin aldolase/epimerase/oxygenase: MCCL_1898.
8. 6-(Hydroxymethyl)-7,8-dihydropterin => 6-Hydroxymethyl-7,8-dihydropterin diphosphate. ATP + 6-(Hydroxymethyl)-7,8-dihydropterin <=> AMP + 6-Hydroxymethyl-7,8-dihydropterin diphosphate (R03503, EC 2.7.6.3). Catalysed by 2-amino-4-hydroxy-6-hydroxymethyldihydropteridine diphosphokinase: MCCL_1897.
9. From the product of step 7: 6-(Hydroxymethyl)-7,8-dihydropterin => Dihydropteroate. 6-(Hydroxymethyl)-7,8-dihydropterin + 4-Aminobenzoate <=> Dihydropteroate + H2O (R03066, EC 2.5.1.15). Catalysed by dihydropteroate synthase: MCCL_1899.
10. From the product of step 8: 6-Hydroxymethyl-7,8-dihydropterin diphosphate => Dihydropteroate. 6-Hydroxymethyl-7,8-dihydropterin diphosphate + 4-Aminobenzoate <=> Diphosphate + Dihydropteroate (R03067, EC 2.5.1.15). Catalysed by dihydropteroate synthase: MCCL_1899.
11. Dihydropteroate => Dihydrofolate. ATP + Dihydropteroate + L-Glutamate <=> ADP + Orthophosphate + Dihydrofolate (R02237, EC 6.3.2.12, 6.3.2.17). Catalysed by dihydrofolate synthase / folylpolyglutamate synthase: MCCL_1297.
12. Dihydrofolate <=> Tetrahydrofolate. Tetrahydrofolate + NAD+ <=> Dihydrofolate + NADH + H+ (R00936, EC 1.5.1.3). Catalysed by dihydrofolate reductase: dfrB (MCCL_1077). Alternatively: Tetrahydrofolate + NADP+ <=> Dihydrofolate + NADPH + H+ (R00939, EC 1.5.1.3). Catalysed by dihydrofolate reductase: dfrB.

PreQ1 biosynthesis, GTP => 7-Aminomethyl-7-deazaguanine (module M00988, complete in this genome):
1. GTP => Formamidopyrimidine nucleoside triphosphate. Reaction R00428 (MCCL_1847), as in step 1 of module M00126.
2. Formamidopyrimidine nucleoside triphosphate => 2,5-Diaminopyrimidine nucleoside triphosphate. Reaction R05046 (MCCL_1847), as in step 2 of module M00126.
3. 2,5-Diaminopyrimidine nucleoside triphosphate => 2,5-Diamino-6-(5'-triphosphoryl-3',4'-trihydroxy-2'-oxopentyl)-amino-4-oxopyrimidine. Reaction R05048 (MCCL_1847), as in step 3 of module M00126.
4. 2,5-Diamino-6-(5'-triphosphoryl-3',4'-trihydroxy-2'-oxopentyl)-amino-4-oxopyrimidine => 7,8-Dihydroneopterin 3'-triphosphate. Reaction R04639 (MCCL_1847), as in step 4 of module M00126.
5. 7,8-Dihydroneopterin 3'-triphosphate => 6-Carboxy-5,6,7,8-tetrahydropterin. 7,8-Dihydroneopterin 3'-triphosphate + H2O <=> 6-Carboxy-5,6,7,8-tetrahydropterin + Acetaldehyde + Triphosphate (R09959, EC 4.1.2.50). Catalysed by 6-pyruvoyltetrahydropterin/6-carboxytetrahydropterin synthase: MCCL_0464.
6. 6-Carboxy-5,6,7,8-tetrahydropterin => 7-Carboxy-7-carbaguanine. 6-Carboxy-5,6,7,8-tetrahydropterin <=> 7-Carboxy-7-carbaguanine + Ammonia (R10002, EC 4.3.99.3). Catalysed by 7-carboxy-7-deazaguanine synthase: MCCL_0463.
7. 7-Carboxy-7-carbaguanine => 7-Cyano-7-carbaguanine. 2 ATP + Ammonia + 7-Carboxy-7-carbaguanine <=> 2 AMP + 2 Diphosphate + 7-Cyano-7-carbaguanine (R09978, EC 6.3.4.20). Catalysed by 7-cyano-7-deazaguanine synthase: MCCL_0465.
8. 7-Cyano-7-carbaguanine => 7-Aminomethyl-7-carbaguanine. 7-Aminomethyl-7-carbaguanine + 2 NADP+ <=> 7-Cyano-7-carbaguanine + 2 NADPH + 2 H+ (R07605, EC 1.7.1.13). Catalysed by 7-cyano-7-deazaguanine reductase: MCCL_0480.

Molybdenum cofactor biosynthesis, GTP => molybdenum cofactor (module M00880, complete in this genome):
1. GTP => (8S)-3',8-Cyclo-7,8-dihydroguanosine 5'-triphosphate. GTP + S-Adenosyl-L-methionine + Reduced acceptor <=> (8S)-3',8-Cyclo-7,8-dihydroguanosine 5'-triphosphate + 5'-Deoxyadenosine + L-Methionine + Acceptor (R09394, EC 4.1.99.22). Catalysed by GTP 3',8-cyclase: moaA (MCCL_0153).
2. (8S)-3',8-Cyclo-7,8-dihydroguanosine 5'-triphosphate => Precursor Z. (8S)-3',8-Cyclo-7,8-dihydroguanosine 5'-triphosphate + H2O <=> Precursor Z + Diphosphate (R11372, EC 4.6.1.17). Catalysed by cyclic pyranopterin monophosphate synthase: moaC (MCCL_0147).
3. Precursor Z => Molybdopterin. Precursor Z + 2 Thiocarboxy-[sulfur-carrier protein] <=> Molybdopterin + 2 Sulfur-carrier protein (R09395, EC 2.8.1.12). Catalysed by molybdopterin synthase catalytic subunit: moaE (MCCL_0150).
4. Molybdopterin => Adenylated molybdopterin. ATP + Molybdopterin <=> Diphosphate + Adenylated molybdopterin (R09726, EC 2.7.7.75). Catalysed by molybdopterin adenylyltransferase: moaB (MCCL_0146).
5. Adenylated molybdopterin => Molybdoenzyme molybdenum cofactor. Adenylated molybdopterin + Molybdate <=> Molybdoenzyme molybdenum cofactor + AMP + H2O (R09735, EC 2.10.1.1). Catalysed by molybdopterin molybdotransferase: moeA (MCCL_0148).

Further reactions:
GTP => 2,5-Diamino-6-(5-phospho-D-ribosylamino)pyrimidin-4(3H)-one. GTP + 4 H2O <=> Formate + 2,5-Diamino-6-(5-phospho-D-ribosylamino)pyrimidin-4(3H)-one + 2 Orthophosphate (R00425, EC 3.5.4.25). Catalysed by 3,4-dihydroxy 2-butanone 4-phosphate synthase / GTP cyclohydrolase II: MCCL_1453.
7,8-Dihydroneopterin 3'-triphosphate => 6-Pyruvoyltetrahydropterin. 7,8-Dihydroneopterin 3'-triphosphate <=> 6-Pyruvoyltetrahydropterin + Triphosphate (R04286, EC 4.2.3.12). Catalysed by 6-pyruvoyltetrahydropterin/6-carboxytetrahydropterin synthase: MCCL_0464.
7,8-Dihydroneopterin => 7,8-Dihydroxanthopterin. 7,8-Dihydroneopterin + Oxygen <=> 7,8-Dihydroxanthopterin + Formate + Glycolaldehyde (R11037, EC 1.13.11.81). Catalysed by 7,8-dihydroneopterin aldolase/epimerase/oxygenase: MCCL_1898.
7,8-Dihydroneopterin <=> 7,8-Dihydromonapterin (R11073, EC 5.1.99.8). Catalysed by 7,8-dihydroneopterin aldolase/epimerase/oxygenase: MCCL_1898.
Dihydrofolate <=> Folate. Dihydrofolate + NAD+ <=> Folate + NADH + H+ (R02235, EC 1.5.1.3). Catalysed by dihydrofolate reductase: dfrB.
Folate => Tetrahydrofolate. Tetrahydrofolate + 2 NAD+ <=> Folate + 2 NADH + 2 H+ (R00937, EC 1.5.1.3). Catalysed by dihydrofolate reductase: dfrB.
Tetrahydrofolate <=> THF-L-glutamate. ATP + Tetrahydrofolate + L-Glutamate <=> ADP + Orthophosphate + THF-L-glutamate (R00942, EC 6.3.2.17). Catalysed by dihydrofolate synthase / folylpolyglutamate synthase: MCCL_1297.
Folate => Tetrahydrofolate. Tetrahydrofolate + 2 NADP+ <=> Folate + 2 NADPH + 2 H+ (R00940, EC 1.5.1.3). Catalysed by dihydrofolate reductase: dfrB.
Dihydrofolate <=> Folate. Dihydrofolate + NADP+ <=> Folate + NADPH + H+ (R02236, EC 1.5.1.3). Catalysed by dihydrofolate reductase: dfrB.
7,8-Dihydrobiopterin => Tetrahydrobiopterin. Tetrahydrobiopterin + NADP+ <=> 7,8-Dihydrobiopterin + NADPH + H+ (R11765, EC 1.5.1.3). Catalysed by dihydrofolate reductase: dfrB.
Molybdoenzyme molybdenum cofactor => Guanylyl molybdenum cofactor. Molybdoenzyme molybdenum cofactor + GTP <=> Guanylyl molybdenum cofactor + Diphosphate (R11581, EC 2.7.7.77). Catalysed by molybdenum cofactor guanylyltransferase: mobA (MCCL_0152).
Chorismate => 4-Amino-4-deoxychorismate. Chorismate + L-Glutamine <=> 4-Amino-4-deoxychorismate + L-Glutamate (R01716, EC 2.6.1.85). Catalysed by para-aminobenzoate synthetase component II: MCCL_0466; para-aminobenzoate synthetase / 4-amino-4-deoxychorismate lyase: MCCL_0467.
4-Amino-4-deoxychorismate => 4-Aminobenzoate. 4-Amino-4-deoxychorismate <=> 4-Aminobenzoate + Pyruvate (R05553, EC 4.1.3.38). Catalysed by para-aminobenzoate synthetase / 4-amino-4-deoxychorismate lyase: MCCL_0467.
THF-polyglutamate <=> THF-polyglutamate. ATP + THF-polyglutamate(n) + L-Glutamate <=> ADP + Orthophosphate + THF-polyglutamate(n+1) (R04241, EC 6.3.2.17). Catalysed by dihydrofolate synthase / folylpolyglutamate synthase: MCCL_1297.

Modules complete in this genome:
Tetrahydrofolate biosynthesis, GTP => THF (M00126)
Molybdenum cofactor biosynthesis, GTP => molybdenum cofactor (M00880)
PreQ1 biosynthesis, GTP => 7-Aminomethyl-7-deazaguanine (M00988)
